Vesicle trafficking > post-Golgi trafficking > vesicle tethering > GARP/EARP complexes > EARP-specific component Syndetin-like
Prasinoderma coloniale, MapMan bin assignment (PLAZA 5.0)

Identifier: 22.3.4.8.5
Parent bin: Vesicle trafficking > post-Golgi trafficking > vesicle tethering > GARP/EARP complexes

Genes assigned to this bin (1):
- PRCOL_00006567
